DTTP biosynthesis in Xanthomonas albilineans GPE PC73

Class: Pyrimidine metabolism. Proteins placed by automatic annotation (unreviewed entries).

Member: thymidylate synthase (EC 2.1.1.45). Genes: thyA (XALc_2768, D2UFT4)
  dUMP + (6R)-5,10-methylene-5,6,7,8-tetrahydrofolate = 7,8-dihydrofolate + dTMP [RHEA:12104]
